# Lipid metabolism > fatty acid biosynthesis > acetyl-CoA generation > plastidial pyruvate dehydrogenase complex > E1 pyruvate dehydrogenase subcomplex > subunit beta

Organism: Olea europaea
Source: MapMan bin assignment (PLAZA 5.0)

Genes assigned to this bin (2):
- Oeu052363.1
- Oeu058433.1

Identifier: 5.1.2.2.1.2
Parent bin: Lipid metabolism > fatty acid biosynthesis > acetyl-CoA generation > plastidial pyruvate dehydrogenase complex > E1 pyruvate dehydrogenase subcomplex
